Organism: Punica granatum
Source: MapMan bin assignment (PLAZA 5.0)

Genes assigned to this bin (2):
- PGR031G0514
- PGR083G0274

MapMan bin: Cell cycle organisation > DNA replication > maturation > flap structure-specific endonuclease (FEN1)
Identifier: 13.2.4.2
Parent bin: Cell cycle organisation > DNA replication > maturation
